TCA cycle in Aliamphritea ceti KCTC 42154

Genome GCF_024347215.1 (Gammaproteobacteria); 16 of 16 orthologous groups present.

- GltA, Citrate synthase (COG0372; EC 2.3.3.16): OCU49_RS09265 (WP_261844695.1, 376 aa), OCU49_RS14420 (WP_261841263.1, 426 aa)
- AcnA, Aconitase A (COG1048; EC 4.2.1.3): OCU49_RS09270 (WP_261844696.1, 862 aa)
- AcnB, Aconitase B (COG1049; EC 4.2.1.3): OCU49_RS09730 (WP_261845221.1, 864 aa)
- Icd, Isocitrate dehydrogenase (COG0538; EC 1.1.1.42): OCU49_RS13380 (WP_261841070.1, 418 aa)
- IcdM, Isocitrate dehydrogenase (COG2838; EC 1.1.1.42): OCU49_RS11795 (WP_261845180.1, 742 aa)
- LeuB, Isocitrate dehydrogenase (COG0473; EC 1.1.1.42): OCU49_RS09325 (WP_261844707.1, 360 aa)
- SucA, 2-oxoglutarate dehydrogenase complex, dehydrogenase (E1) component (COG0567; EC 1.2.4.2): OCU49_RS14395 (WP_261841259.1, 943 aa)
- SucD, Succinyl-CoA synthetase, alpha subunit (COG0074; EC 6.2.1.5): OCU49_RS14375 (WP_261841255.1, 291 aa)
- SucC, Succinyl-CoA synthetase, beta subunit (COG0045; EC 6.2.1.5): OCU49_RS14380 (WP_261841256.1, 388 aa)
- SdhA, Succinate dehydrogenase, flavoprotein subunit (COG1053; EC 1.3.5.1): OCU49_RS14405 (WP_261841261.1, 591 aa)
- SdhB/FrdB, Succinate dehydrogenase, Fe-S protein subunit (COG0479; EC 1.3.5.1): OCU49_RS14400 (WP_261841260.1, 234 aa)
- TtdA, Fumarate hydratase class I, N-terminal domain (COG1951; EC 4.2.1.2): OCU49_RS18010 (WP_261841944.1, 501 aa)
- FumA, Fumarate hydratase class I, C-terminal domain (COG1838; EC 4.2.1.2): OCU49_RS18010 (WP_261841944.1, 501 aa)
- FumC, Fumarase hydratase, class II (COG0114; EC 4.2.1.2): OCU49_RS13700 (WP_261841126.1, 458 aa)
- Mdh, Malate dehydrogenase (COG0039; EC 1.1.1.37): OCU49_RS16140 (WP_261841581.1, 366 aa)
- AllD, Malate dehydrogenase (COG2055; EC 1.1.1.37): OCU49_RS01305 (WP_261843226.1, 332 aa), OCU49_RS22630 (WP_261842781.1, 337 aa), OCU49_RS22635 (WP_261842782.1, 250 aa), OCU49_RS23430 (WP_261842929.1, 248 aa)
